Saccharomyces_eubayanus (Yeast-Species-GEMs, models): Selenocompound metabolism
Organism: Saccharomyces eubayanus
10 reactions and 13 genes.

reaction | equation | compartment | EC | gene rule | PMID
methionyl-tRNA synthetase | ATP + L-methionine + tRNA(Met) => AMP + diphosphate + Met-tRNA(Met) | mitochondrion | 6.1.1.10 | A0A0L8RJR3_SACEU | -
sulfate adenylyltransferase | ATP + H+ + sulphate => 5'-adenylyl sulfate + diphosphate | cytoplasm | 2.7.7.4 | A0A0L8RGN5_SACEU | -
thioredoxin reductase (NADPH) | H+ + NADPH + TRX1 disulphide => NADP(+) + TRX1 | cytoplasm | 1.8.1.9 | (A0A0L8RP33_SACEU and A0A0L8RJU6_SACEU) or (A0A0L8RP33_SACEU and A0A0L8REX4_SACEU) or (A0A0L8RP33_SACEU and A0A0L8RJU6_SACEU) or (A0A0L8RP33_SACEU and A0A0L8REX4_SACEU) or A0A0L8RP33_SACEU or A0A0L8RP33_SACEU | -
5-methyltetrahydropteroyltriglutamate-homocysteine S-methyltransferase | 5-methyltetrahydropteroyltri-L-glutamic acid + L-homocysteine => L-methionine + tetrahydropteroyltri-L-glutamic acid | cytoplasm | 2.1.1.14 | A0A0L8RL15_SACEU | -
methionyl-tRNA synthetase | ATP + L-methionine + tRNA(Met) => AMP + diphosphate + Met-tRNA(Met) | cytoplasm | 6.1.1.10 | A0A0L8RJY5_SACEU | -
cystathionine b-lyase | H2O + L-cystathionine => ammonium + L-homocysteine + pyruvate | cytoplasm | 4.4.1.8 | A0A0L8RL38_SACEU or A0A0L8RIL7_SACEU | -
methionine synthase | 5-methyltetrahydrofolate + L-homocysteine => H+ + L-methionine + THF | cytoplasm | 2.1.1.14 | A0A0L8RL15_SACEU | -
cystathionine g-lyase | H2O + L-cystathionine => 2-oxobutanoate + ammonium + L-cysteine | cytoplasm | 4.4.1.1 | A0A0L8RPK9_SACEU | -
cystathionine gamma-synthase | L-cysteine + O-acetyl-L-homoserine => acetate + H+ + L-cystathionine | cytoplasm | 2.5.1.48 | A0A0L8RGX3_SACEU or A0A0L8RE04_SACEU or A0A0L8RCV7_SACEU | -
O-succinylhomoserine lyase (L-cysteine) | L-cysteine + O-succinyl-L-homoserine <=> H+ + L-cystathionine + succinate | cytoplasm | 4.4.1.1 | A0A0L8RPK9_SACEU or A0A0L8RGX3_SACEU or A0A0L8RE04_SACEU or A0A0L8RCV7_SACEU | -

Genes: A0A0L8RL15_SACEU, A0A0L8RL38_SACEU, A0A0L8RIL7_SACEU, A0A0L8RPK9_SACEU, A0A0L8RGX3_SACEU, A0A0L8RE04_SACEU, A0A0L8RCV7_SACEU, A0A0L8RJY5_SACEU, A0A0L8RJR3_SACEU, A0A0L8RGN5_SACEU, A0A0L8RP33_SACEU, A0A0L8RJU6_SACEU, A0A0L8REX4_SACEU